Biotin biosynthesis in Microbulbifer aggregans

Class: Cofactor biosynthesis. Proteins placed by automatic annotation (unreviewed entries).

Sub-pathway: 7,8-diaminononanoate from 8-amino-7-oxononanoate (SAM route)
Step 1 of 1: adenosylmethionine--8-amino-7-oxononanoate transaminase (EC 2.6.1.62). Genes: bioA (AUP74_01964, A0A1C9W8B4)
  (8S)-8-amino-7-oxononanoate + S-adenosyl-L-methionine = S-adenosyl-4-methylsulfanyl-2-oxobutanoate + (7R,8S)-7,8-diammoniononanoate [RHEA:16861]

Sub-pathway: biotin from 7,8-diaminononanoate
Step 1 of 2: dethiobiotin synthase (EC 6.3.3.3). Genes: bioD1 (AUP74_01250, A0A1C9W6E1)
  (7R,8S)-7,8-diammoniononanoate + CO2 + ATP = (4R,5S)-dethiobiotin + ADP + phosphate + 3 H(+) [RHEA:15805]
Step 2 of 2: biotin synthase (EC 2.8.1.6). Genes: bioB (AUP74_01246, A0A1C9W6B5)
  (4R,5S)-dethiobiotin + (sulfur carrier)-SH + 2 reduced [2Fe-2S]-[ferredoxin] + 2 S-adenosyl-L-methionine = (sulfur carrier)-H + biotin + 2 5'-deoxyadenosine + 2 L-methionine + 2 oxidized [2Fe-2S]-[ferredoxin] [RHEA:22060]

Not placed at a step:
Member: malonyl-[acyl-carrier protein] O-methyltransferase (EC 2.1.1.197). Genes: bioC (AUP74_01248, A0A1C9W6G4)
  malonyl-[ACP] + S-adenosyl-L-methionine = malonyl-[ACP] methyl ester + S-adenosyl-L-homocysteine [RHEA:17105]
Member: 8-amino-7-oxononanoate synthase (EC 2.3.1.47). Genes: bioF (AUP74_01247, A0A1C9W6F0)
  6-carboxyhexanoyl-[ACP] + L-alanine + H(+) = (8S)-8-amino-7-oxononanoate + holo-[ACP] + CO2 [RHEA:42288]
